Organism: Beta vulgaris subsp. vulgaris
Source: MapMan bin assignment (MapMan store resource 534)

Genes assigned to this bin (7):
bv2_025750_azsu bv7_174030_anqs bv6_137670_znnc bv2_024630_cjeg bv2_024120_wxuh bv2_025830_fmps bv2_025840_xono

MapMan bin: Protein homeostasis > protein quality control > smallHsp holdase chaperone activities > class-C-I protein
Identifier: 19.1.8.1
Parent bin: Protein homeostasis > protein quality control > smallHsp holdase chaperone activities
